# Solute transport > carrier-mediated transport > ZIP family > metal cation transporter (ZIP)

Organism: Spirodela polyrhiza
Source: MapMan bin assignment (MapMan store resource 545)

Genes assigned to this bin (9):
spipo0g0040100, spipo0g0040200, spipo0g0042600, spipo21g0026400, spipo22g0038300, spipo23g0038600, spipo5g0044500, spipo5g0044700, spipo8g0018100

Identifier: 24.2.11.1
Parent bin: Solute transport > carrier-mediated transport > ZIP family
